One subsystem of EMBL GEMs Rubrivivax gelatinosus IL144, a genome-scale metabolic model of Rubrivivax gelatinosus IL144: 24 reactions and 2 genes.
The model file names no subsystems; reactions are grouped by the subsystem or pathway that their identifiers have in BiGG, VMH, KEGG or MetaCyc, so a group may be only a fragment of its pathway.

- (R)-3-Hydroxydecanoyl-[acyl-carrier protein] + CoA <=> Acyl carrier protein + (R)-Hydroxydecanoyl-CoA in the cytosol. 3 Hydroxyacyl ACPCoA Transacylase, no gene assigned.
- (R)-3-Hydroxydodecanoyl-[acyl-carrier protein] + CoA <=> Acyl carrier protein + (R)-3-Hydroxydodecanoyl-CoA in the cytosol. 3 Hydroxyacyl ACPCoA Transacylase, no gene assigned.
- (R)-3-Hydroxytetradecanoyl-[acyl-carrier protein] + CoA <=> Acyl carrier protein + (R)-3-hydroxytetradecanoyl-coa in the cytosol. 3 Hydroxyacyl ACPCoA Transacylase, no gene assigned.
- (R)-3-Hydroxyhexanoyl-[acyl-carrier protein] + CoA <=> Acyl carrier protein + (R)-Hydroxyhexanoyl-CoA in the cytosol. 3 Hydroxyacyl ACPCoA Transacylase, no gene assigned.
- (R)-3-Hydroxyoctanoyl-[acyl-carrier protein] + CoA <=> Acyl carrier protein + (R)-Hydroxyoctanoyl-CoA in the cytosol. 3 Hydroxyacyl ACPCoA Transacylase, no gene assigned.
- (R)-Hydroxyoctanoyl-CoA + Medium-chain length Polyhydroxyalkanoate growing. => CoA + C8:0-Medium-chain length Polyhydroxyalkanoate. in the cytosol. PHAPC80, encoded by WP_014428578.1.
- CoA + C8:0-Medium-chain length Polyhydroxyalkanoate. => (R)-Hydroxyoctanoyl-CoA + Medium-chain length Polyhydroxyalkanoate growing. in the cytosol. DPHAPC80, no gene assigned.
- 3-Oxooctanoyl-CoA + H+ + NADPH <=> NADP+ + (R)-Hydroxyoctanoyl-CoA in the cytosol. 3R  3 Hydroxyacyl CoANADP oxidoreductase (EC 1.1.1.36), encoded by WP_014430296.1.
- (R)-Hydroxydecanoyl-CoA + Medium-chain length Polyhydroxyalkanoate growing. => CoA + C10:0-Medium-chain length Polyhydroxyalkanoate. in the cytosol. PHAPC100, encoded by WP_014428578.1.
- CoA + C10:0-Medium-chain length Polyhydroxyalkanoate. => (R)-Hydroxydecanoyl-CoA + Medium-chain length Polyhydroxyalkanoate growing. in the cytosol. DPHAPC100, no gene assigned.
- 3-Oxodecanoyl-CoA + H+ + NADPH <=> NADP+ + (R)-Hydroxydecanoyl-CoA in the cytosol. 3R  3 Hydroxyacyl CoANADP oxidoreductase (EC 1.1.1.36), encoded by WP_014430296.1.
- (R)-3-Hydroxydodecanoyl-CoA + Medium-chain length Polyhydroxyalkanoate growing. => CoA + C12:0-Medium-chain length Polyhydroxyalkanoate. in the cytosol. PHAPC120, encoded by WP_014428578.1.
- CoA + C12:0-Medium-chain length Polyhydroxyalkanoate. => (R)-3-Hydroxydodecanoyl-CoA + Medium-chain length Polyhydroxyalkanoate growing. in the cytosol. DPHAPC120, no gene assigned.
- 3-Oxododecanoyl-CoA + H+ + NADPH <=> NADP+ + (R)-3-Hydroxydodecanoyl-CoA in the cytosol. R  Hydroxyacyl CoANADP oxidoreductase, encoded by WP_014430296.1.
- (R)-Hydroxydodecanoyl-5-en-CoA + Medium-chain length Polyhydroxyalkanoate growing. => CoA + C12:1-Medium-chain length Polyhydroxyalkanoate. in the cytosol. PHAPC121, encoded by WP_014428578.1.
- CoA + C12:1-Medium-chain length Polyhydroxyalkanoate. => (R)-Hydroxydodecanoyl-5-en-CoA + Medium-chain length Polyhydroxyalkanoate growing. in the cytosol. DPHAPC121, no gene assigned.
- (R)-3-hydroxytetradecanoyl-coa + Medium-chain length Polyhydroxyalkanoate growing. => CoA + C14:0-Medium-chain length Polyhydroxyalkanoate. in the cytosol. PHAPC140, encoded by WP_014428578.1.
- CoA + C14:0-Medium-chain length Polyhydroxyalkanoate. => (R)-3-hydroxytetradecanoyl-coa + Medium-chain length Polyhydroxyalkanoate growing. in the cytosol. DPHAPC140, no gene assigned.
- 3-Oxotetradecanoyl-CoA + H+ + NADPH <=> NADP+ + (R)-3-hydroxytetradecanoyl-coa in the cytosol. 3R  3 Hydroxyacyl CoANADP oxidoreductase (EC 1.1.1.36), encoded by WP_014430296.1.
- (R)-3-hydroxy-cis-myristol-7-eoyl-CoA + Medium-chain length Polyhydroxyalkanoate growing. => CoA + C14:1-Medium-chain length Polyhydroxyalkanoate. in the cytosol. PHAPC141, encoded by WP_014428578.1.
- CoA + C14:1-Medium-chain length Polyhydroxyalkanoate. => (R)-3-hydroxy-cis-myristol-7-eoyl-CoA + Medium-chain length Polyhydroxyalkanoate growing. in the cytosol. DPHAPC141, no gene assigned.
- (R)-Hydroxyhexanoyl-CoA + Medium-chain length Polyhydroxyalkanoate growing. => CoA + C6:0-Medium-chain length Polyhydroxyalkanoate in the cytosol. PHAPC60, encoded by WP_014428578.1.
- CoA + C6:0-Medium-chain length Polyhydroxyalkanoate => (R)-Hydroxyhexanoyl-CoA + Medium-chain length Polyhydroxyalkanoate growing. in the cytosol. DPHAPC60, no gene assigned.
- 3-Oxohexanoyl-CoA + H+ + NADPH <=> NADP+ + (R)-Hydroxyhexanoyl-CoA in the cytosol. 3R  3 Hydroxyacyl CoANADP oxidoreductase (EC 1.1.1.36), encoded by WP_014430296.1.

Subsystem: PHAs Metabolism